Polypeptide chain elongation in Desulfosporosinus acididurans

Class: Protein biosynthesis. Proteins placed by automatic annotation (unreviewed entries).

Other members. Genes: efp (DEAC_c16720, A0A0J1FTF3)
